S-adenosyl-L-methionine cycle II

Organism: Cucumis sativus
Source: CucumberCyc enzyme list, placed on PMN pathways by enzyme name (computationally predicted pathway/genome database)

Identifier: PWY-5041
Synonyms: activated methyl cycle; SAM cycle
Pathway class: S-adenosyl-L-methionine Biosynthesis
Evidence in the reference record: computational

Summary (from the reference record of this pathway):
About 20% of methionine is used as a building block of proteins, and the rest of the methionine pool is converted to S-adenosyl-L-methionine (SAM) which is a methyl donor used for many cellular transmethylation reactions. Utilization of the methyl group of SAM is coupled by recycling of the homocysteinyl moiety and regeneration of methionine via the S-adenosyl-L-methionine cycle II (SAM cycle), also known as the activated methyl cycle. Within the SAM cycle, upon donating the methyl group, SAM is converted to S-adenosyl-L-homocysteine (SAH). SAH is then hydrolyzed to homocysteine by SAH hydrolase. The SAH hydrolase reaction is reversible and the equilibrium favors the synthesis of SAH not the hydrolysis of SAH. Thus removal of the hydrolysis products, homocysteine and adenosine, is critical to continual the SAM cycle, which is achieved by metabolizing homocysteine to methione via methione synthase. SAM is then regenerated from methionine to finish the cycle. The pathway is believed to occur universally in many organisms and is located in the cytosol[PMID 15024005]. The SAM cycle was shown to operate in young tea leaves where caffeine biosynthesis also occurs. The methyl group donated by SAM and the adenosine released from SAH were both incorporated to caffeine [PMID 11418110]. The methyl group is used in the three N-methylation steps of caffeine biosynthesis, whereas adenosine is one of the sources of the purine ring of caffeine.

Reaction steps:
1. ATP + L-methionine + H2O => S-adenosyl-L-methionine + phosphate + diphosphate (EC 2.5.1.6; S-ADENMETSYN-RXN)
   enzyme: methionine adenosyltransferase, encoded by Cucsa.124710, Cucsa.328440
   follows step 4
2. S-adenosyl-L-methionine + a demethylated methyl acceptor => S-adenosyl-L-homocysteine + a methylated methyl acceptor + H+ (EC 2.1.1; RXN-7605)
   no enzyme is linked to this step in the database
3. S-adenosyl-L-homocysteine + H2O => L-homocysteine + adenosine (EC 3.3.1.1; ADENOSYLHOMOCYSTEINASE-RXN)
   enzyme: adenosylhomocysteinase, encoded by Cucsa.256680, Cucsa.194030
4. 5-methyltetrahydropteroyl tri-L-glutamate + L-homocysteine => tetrahydropteroyl tri-L-glutamate + L-methionine (EC 2.1.1.14; HOMOCYSMET-RXN)
   enzyme: cobalamin-independent homocysteine transmethylase, encoded by Cucsa.313760, Cucsa.338020, Cucsa.142360, Cucsa.340250

Genes (8): Cucsa.124710, Cucsa.328440, Cucsa.256680, Cucsa.194030, Cucsa.313760, Cucsa.338020, Cucsa.142360, Cucsa.340250
